evm.TU.supercontig_481.1 targets
Carica papaya, PlantRegMap

Method: promoter motif matches that lie in conserved elements or pass the FunTFBS conservation filter

Targets with a functional binding site (FunTFBS) (124):
evm.TU.supercontig_55.111, evm.TU.supercontig_73.77, evm.TU.supercontig_13.145, gevm.TU.contig_24748.6, evm.TU.supercontig_89.41, evm.TU.supercontig_12.267, evm.TU.supercontig_34.155, evm.TU.supercontig_42.47, evm.TU.supercontig_62.91, evm.TU.supercontig_13.109, evm.TU.supercontig_94.53, gevm.TU.contig_26718.1, evm.TU.supercontig_2.173, evm.TU.supercontig_29.60, evm.TU.supercontig_388.5, evm.TU.supercontig_103.97, evm.TU.supercontig_209.41, evm.TU.supercontig_65.107, evm.TU.supercontig_55.42, evm.TU.supercontig_166.15, evm.TU.supercontig_95.73, evm.TU.supercontig_2.296, evm.TU.supercontig_25.174, evm.TU.supercontig_60.98, evm.TU.supercontig_13.221,
evm.TU.supercontig_201.8, evm.TU.supercontig_19.158, evm.TU.supercontig_8.195, evm.TU.supercontig_64.153, evm.TU.supercontig_1686.1, evm.TU.supercontig_1.355, evm.TU.supercontig_76.42, evm.TU.supercontig_62.45, evm.TU.supercontig_263.26, evm.TU.supercontig_17.184, evm.TU.supercontig_26.208, evm.TU.supercontig_22.54, evm.TU.supercontig_64.41, evm.TU.supercontig_91.33, evm.TU.supercontig_65.156, evm.TU.supercontig_138.38, evm.TU.supercontig_80.76, evm.TU.supercontig_3.350, evm.TU.supercontig_131.54, evm.TU.supercontig_9.104, evm.TU.supercontig_66.99, evm.TU.supercontig_370.1, evm.TU.supercontig_8.220, evm.TU.supercontig_78.58, evm.TU.supercontig_106.86,
evm.TU.supercontig_366.1, evm.TU.supercontig_16.23, evm.TU.supercontig_132.49, evm.TU.supercontig_29.29, evm.TU.supercontig_52.160, evm.TU.supercontig_85.10, evm.TU.supercontig_119.30, evm.TU.supercontig_39.74, gevm.TU.contig_27935.3, evm.TU.supercontig_314.3, evm.TU.supercontig_124.11, evm.TU.supercontig_1.385, evm.TU.supercontig_55.43, evm.TU.supercontig_5.317, evm.TU.supercontig_104.89, evm.TU.supercontig_91.32, evm.TU.supercontig_19.202, evm.TU.supercontig_5.42, evm.TU.supercontig_16.111, evm.TU.supercontig_48.60, evm.TU.supercontig_64.154, evm.TU.supercontig_19.269, evm.TU.supercontig_48.59, evm.TU.supercontig_75.12, evm.TU.contig_29644,
evm.TU.supercontig_95.78, evm.TU.supercontig_51.134, evm.TU.supercontig_152.43, evm.TU.supercontig_5.11, evm.TU.supercontig_12.301, evm.TU.supercontig_375.5, evm.TU.supercontig_44.11, evm.TU.supercontig_55.107, evm.TU.supercontig_388.4, evm.TU.supercontig_162.5, evm.TU.supercontig_53.27, evm.TU.supercontig_11.174, evm.TU.supercontig_128.50, evm.TU.supercontig_5.220, evm.TU.supercontig_95.64, evm.TU.supercontig_755.2, evm.TU.supercontig_122.15, evm.TU.supercontig_198.4, evm.TU.supercontig_111.39, evm.TU.supercontig_1.199, evm.TU.supercontig_81.108, evm.TU.supercontig_135.40, evm.TU.supercontig_2.376, evm.TU.supercontig_55.149, evm.TU.supercontig_37.29,
evm.TU.supercontig_26.204, evm.TU.supercontig_33.6, evm.TU.supercontig_170.44, evm.TU.supercontig_1461.3, evm.TU.supercontig_18.118, evm.TU.supercontig_55.106, evm.TU.supercontig_34.198, evm.TU.supercontig_101.33, evm.TU.supercontig_23.99, evm.TU.supercontig_9.152, evm.TU.supercontig_6.419, evm.TU.supercontig_119.29, evm.TU.supercontig_19.116, evm.TU.supercontig_3.238, evm.TU.supercontig_37.90, evm.TU.supercontig_106.71, evm.TU.supercontig_365.4, evm.TU.supercontig_2.370, evm.TU.supercontig_27.15, evm.TU.supercontig_6.224, evm.TU.supercontig_209.33, evm.TU.supercontig_44.29, evm.TU.supercontig_102.1, evm.TU.supercontig_46.188

Targets with a motif in a conserved element (504):
evm.TU.contig_27319 evm.TU.contig_29749 evm.TU.supercontig_1.197 evm.TU.supercontig_1.2 evm.TU.supercontig_1.26 evm.TU.supercontig_1.347 evm.TU.supercontig_1.389 evm.TU.supercontig_1.408 evm.TU.supercontig_1.63 evm.TU.supercontig_1.95 evm.TU.supercontig_10.119 evm.TU.supercontig_10.241 evm.TU.supercontig_10.266 evm.TU.supercontig_10.267 evm.TU.supercontig_10.78 evm.TU.supercontig_10.79 evm.TU.supercontig_101.13 evm.TU.supercontig_103.39 evm.TU.supercontig_103.46 evm.TU.supercontig_103.48 evm.TU.supercontig_104.59 evm.TU.supercontig_104.7 evm.TU.supercontig_104.79 evm.TU.supercontig_106.100 evm.TU.supercontig_106.108
evm.TU.supercontig_106.115 evm.TU.supercontig_106.24 evm.TU.supercontig_106.30 evm.TU.supercontig_106.31 evm.TU.supercontig_106.61 evm.TU.supercontig_106.87 evm.TU.supercontig_106.93 evm.TU.supercontig_107.1 evm.TU.supercontig_107.26 evm.TU.supercontig_1076.1 evm.TU.supercontig_1079.2 evm.TU.supercontig_108.2 evm.TU.supercontig_108.3 evm.TU.supercontig_108.37 evm.TU.supercontig_1095.2 evm.TU.supercontig_11.144 evm.TU.supercontig_11.21 evm.TU.supercontig_11.62 evm.TU.supercontig_11.84 evm.TU.supercontig_110.5 evm.TU.supercontig_110.6 evm.TU.supercontig_1111.3 evm.TU.supercontig_112.40 evm.TU.supercontig_112.44 evm.TU.supercontig_112.52
evm.TU.supercontig_113.35 evm.TU.supercontig_113.8 evm.TU.supercontig_114.11 evm.TU.supercontig_114.51 evm.TU.supercontig_114.56 evm.TU.supercontig_1142.1 evm.TU.supercontig_115.60 evm.TU.supercontig_116.66 evm.TU.supercontig_116.67 evm.TU.supercontig_117.67 evm.TU.supercontig_118.6 evm.TU.supercontig_119.54 evm.TU.supercontig_119.66 evm.TU.supercontig_12.155 evm.TU.supercontig_12.263 evm.TU.supercontig_12.276 evm.TU.supercontig_12.36 evm.TU.supercontig_1213.3 evm.TU.supercontig_122.44 evm.TU.supercontig_122.6 evm.TU.supercontig_1227.1 evm.TU.supercontig_123.19 evm.TU.supercontig_125.14 evm.TU.supercontig_126.35 evm.TU.supercontig_127.42
evm.TU.supercontig_128.14 evm.TU.supercontig_128.20 evm.TU.supercontig_129.27 evm.TU.supercontig_129.57 evm.TU.supercontig_129.72 evm.TU.supercontig_13.114 evm.TU.supercontig_13.125 evm.TU.supercontig_13.248 evm.TU.supercontig_13.70 evm.TU.supercontig_131.22 evm.TU.supercontig_131.32 evm.TU.supercontig_131.82 evm.TU.supercontig_131.83 evm.TU.supercontig_132.23 evm.TU.supercontig_132.38 evm.TU.supercontig_1337.1 evm.TU.supercontig_1346.2 evm.TU.supercontig_135.6 evm.TU.supercontig_137.10 evm.TU.supercontig_139.17 evm.TU.supercontig_139.63 evm.TU.supercontig_139.70 evm.TU.supercontig_139.8 evm.TU.supercontig_14.144 evm.TU.supercontig_14.217
evm.TU.supercontig_14.32 evm.TU.supercontig_14.98 evm.TU.supercontig_140.14 evm.TU.supercontig_140.41 evm.TU.supercontig_141.15 evm.TU.supercontig_142.11 evm.TU.supercontig_145.14 evm.TU.supercontig_1450.1 evm.TU.supercontig_146.20 evm.TU.supercontig_146.6 evm.TU.supercontig_148.9 evm.TU.supercontig_15.135 evm.TU.supercontig_15.58 evm.TU.supercontig_15.91 evm.TU.supercontig_150.19 evm.TU.supercontig_1507.1 evm.TU.supercontig_151.55 evm.TU.supercontig_1515.2 evm.TU.supercontig_152.45 evm.TU.supercontig_155.25 evm.TU.supercontig_155.29 evm.TU.supercontig_1565.1 evm.TU.supercontig_157.35 evm.TU.supercontig_157.44 evm.TU.supercontig_157.50
evm.TU.supercontig_1598.1 evm.TU.supercontig_16.172 evm.TU.supercontig_16.184 evm.TU.supercontig_16.34 evm.TU.supercontig_16.61 evm.TU.supercontig_16.88 evm.TU.supercontig_160.2 evm.TU.supercontig_160.5 evm.TU.supercontig_163.23 evm.TU.supercontig_164.4 evm.TU.supercontig_1652.3 evm.TU.supercontig_167.9 evm.TU.supercontig_169.16 evm.TU.supercontig_169.42 evm.TU.supercontig_17.119 evm.TU.supercontig_17.22 evm.TU.supercontig_170.29 evm.TU.supercontig_170.49 evm.TU.supercontig_170.58 evm.TU.supercontig_171.31 evm.TU.supercontig_173.40 evm.TU.supercontig_173.6 evm.TU.supercontig_175.19 evm.TU.supercontig_175.29 evm.TU.supercontig_178.9
evm.TU.supercontig_179.40 evm.TU.supercontig_179.42 evm.TU.supercontig_179.46 evm.TU.supercontig_179.52 evm.TU.supercontig_179.53 evm.TU.supercontig_18.154 evm.TU.supercontig_18.176 evm.TU.supercontig_18.179 evm.TU.supercontig_18.34 evm.TU.supercontig_18.63 evm.TU.supercontig_18.64 evm.TU.supercontig_18.78 evm.TU.supercontig_18.8 evm.TU.supercontig_180.15 evm.TU.supercontig_180.2 evm.TU.supercontig_180.27 evm.TU.supercontig_184.33 evm.TU.supercontig_189.2 evm.TU.supercontig_19.123 evm.TU.supercontig_19.136 evm.TU.supercontig_19.152 evm.TU.supercontig_19.167 evm.TU.supercontig_19.173 evm.TU.supercontig_19.178 evm.TU.supercontig_19.182
evm.TU.supercontig_19.185 evm.TU.supercontig_19.197 evm.TU.supercontig_19.261 evm.TU.supercontig_19.264 evm.TU.supercontig_19.284 evm.TU.supercontig_19.84 evm.TU.supercontig_190.9 evm.TU.supercontig_1915.1 evm.TU.supercontig_192.24 evm.TU.supercontig_1921.2 evm.TU.supercontig_193.12 evm.TU.supercontig_195.5 evm.TU.supercontig_195.8 evm.TU.supercontig_1960.1 evm.TU.supercontig_2.184 evm.TU.supercontig_2.28 evm.TU.supercontig_2.290 evm.TU.supercontig_2.30 evm.TU.supercontig_2.320 evm.TU.supercontig_2.337 evm.TU.supercontig_2.345 evm.TU.supercontig_2.393 evm.TU.supercontig_20.100 evm.TU.supercontig_20.116 evm.TU.supercontig_20.39
evm.TU.supercontig_20.41 evm.TU.supercontig_20.72 evm.TU.supercontig_200.24 evm.TU.supercontig_200.25 evm.TU.supercontig_203.4 evm.TU.supercontig_207.19 evm.TU.supercontig_208.5 evm.TU.supercontig_209.20 evm.TU.supercontig_2092.1 evm.TU.supercontig_21.192 evm.TU.supercontig_21.226 evm.TU.supercontig_21.239 evm.TU.supercontig_21.64 evm.TU.supercontig_210.1 evm.TU.supercontig_2112.2 evm.TU.supercontig_212.3 evm.TU.supercontig_216.4 evm.TU.supercontig_22.24 evm.TU.supercontig_2253.1 evm.TU.supercontig_228.19 evm.TU.supercontig_23.148 evm.TU.supercontig_23.149 evm.TU.supercontig_23.55 evm.TU.supercontig_23.66 evm.TU.supercontig_2304.1
evm.TU.supercontig_25.22 evm.TU.supercontig_25.38 evm.TU.supercontig_25.57 evm.TU.supercontig_25.75 evm.TU.supercontig_25.89 evm.TU.supercontig_258.2 evm.TU.supercontig_26.19 evm.TU.supercontig_26.200 evm.TU.supercontig_26.27 evm.TU.supercontig_26.7 evm.TU.supercontig_27.1 evm.TU.supercontig_27.10 evm.TU.supercontig_27.54 evm.TU.supercontig_27.60 evm.TU.supercontig_277.1 evm.TU.supercontig_277.10 evm.TU.supercontig_277.7 evm.TU.supercontig_28.102 evm.TU.supercontig_28.111 evm.TU.supercontig_28.133 evm.TU.supercontig_28.25 evm.TU.supercontig_28.38 evm.TU.supercontig_285.8 evm.TU.supercontig_29.50 evm.TU.supercontig_29.81
evm.TU.supercontig_295.4 evm.TU.supercontig_3.106 evm.TU.supercontig_3.113 evm.TU.supercontig_3.114 evm.TU.supercontig_3.120 evm.TU.supercontig_3.130 evm.TU.supercontig_3.150 evm.TU.supercontig_3.153 evm.TU.supercontig_3.185 evm.TU.supercontig_3.2 evm.TU.supercontig_3.215 evm.TU.supercontig_3.229 evm.TU.supercontig_3.248 evm.TU.supercontig_3.300 evm.TU.supercontig_3.349 evm.TU.supercontig_3.351 evm.TU.supercontig_3.359 evm.TU.supercontig_3.515 evm.TU.supercontig_30.136 evm.TU.supercontig_302.2 evm.TU.supercontig_309.3 evm.TU.supercontig_32.156 evm.TU.supercontig_327.4 evm.TU.supercontig_33.126 evm.TU.supercontig_33.17
evm.TU.supercontig_33.18 evm.TU.supercontig_33.184 evm.TU.supercontig_33.87 evm.TU.supercontig_337.3 evm.TU.supercontig_337.7 evm.TU.supercontig_34.113 evm.TU.supercontig_34.215 evm.TU.supercontig_347.1 evm.TU.supercontig_36.133 evm.TU.supercontig_36.17 evm.TU.supercontig_36.56 evm.TU.supercontig_36.77 evm.TU.supercontig_362.2 evm.TU.supercontig_37.116 evm.TU.supercontig_37.120 evm.TU.supercontig_37.143 evm.TU.supercontig_37.144 evm.TU.supercontig_37.169 evm.TU.supercontig_37.199 evm.TU.supercontig_37.39 evm.TU.supercontig_376.5 evm.TU.supercontig_39.20 evm.TU.supercontig_39.7 evm.TU.supercontig_4.106 evm.TU.supercontig_4.183
evm.TU.supercontig_4.32 evm.TU.supercontig_4.44 evm.TU.supercontig_4.78 evm.TU.supercontig_42.121 evm.TU.supercontig_42.140 evm.TU.supercontig_42.182 evm.TU.supercontig_42.50 evm.TU.supercontig_43.33 evm.TU.supercontig_43.94 evm.TU.supercontig_438.5 evm.TU.supercontig_44.18 evm.TU.supercontig_44.4 evm.TU.supercontig_44.49 evm.TU.supercontig_44.87 evm.TU.supercontig_440.1 evm.TU.supercontig_45.61 evm.TU.supercontig_46.102 evm.TU.supercontig_46.177 evm.TU.supercontig_46.42 evm.TU.supercontig_46.62 evm.TU.supercontig_468.4 evm.TU.supercontig_47.48 evm.TU.supercontig_47.62 evm.TU.supercontig_47.66 evm.TU.supercontig_47.67
evm.TU.supercontig_48.110 evm.TU.supercontig_48.121 evm.TU.supercontig_48.134 evm.TU.supercontig_48.150 evm.TU.supercontig_49.105 evm.TU.supercontig_490.1 evm.TU.supercontig_5.101 evm.TU.supercontig_5.112 evm.TU.supercontig_5.113 evm.TU.supercontig_5.12 evm.TU.supercontig_5.123 evm.TU.supercontig_5.127 evm.TU.supercontig_5.132 evm.TU.supercontig_5.153 evm.TU.supercontig_5.169 evm.TU.supercontig_5.203 evm.TU.supercontig_5.28 evm.TU.supercontig_5.284 evm.TU.supercontig_5.40 evm.TU.supercontig_5.60 evm.TU.supercontig_5.87 evm.TU.supercontig_50.101 evm.TU.supercontig_50.141 evm.TU.supercontig_50.30 evm.TU.supercontig_50.58
evm.TU.supercontig_50.86 evm.TU.supercontig_51.138 evm.TU.supercontig_51.139 evm.TU.supercontig_51.160 evm.TU.supercontig_51.50 evm.TU.supercontig_519.4 evm.TU.supercontig_52.102 evm.TU.supercontig_52.127 evm.TU.supercontig_527.4 evm.TU.supercontig_53.142 evm.TU.supercontig_53.166 evm.TU.supercontig_53.66 evm.TU.supercontig_53.81 evm.TU.supercontig_54.84 evm.TU.supercontig_55.119 evm.TU.supercontig_55.158 evm.TU.supercontig_55.167 evm.TU.supercontig_55.7 evm.TU.supercontig_56.1 evm.TU.supercontig_56.78 evm.TU.supercontig_56.81 evm.TU.supercontig_57.71 evm.TU.supercontig_58.130 evm.TU.supercontig_58.135 evm.TU.supercontig_58.47
evm.TU.supercontig_58.63 evm.TU.supercontig_582.2 evm.TU.supercontig_586.1 evm.TU.supercontig_59.101 evm.TU.supercontig_59.132 evm.TU.supercontig_59.6 evm.TU.supercontig_59.7 evm.TU.supercontig_59.70 evm.TU.supercontig_6.183 evm.TU.supercontig_6.225 evm.TU.supercontig_6.242 evm.TU.supercontig_6.272 evm.TU.supercontig_6.289 evm.TU.supercontig_6.301 evm.TU.supercontig_6.311 evm.TU.supercontig_6.348 evm.TU.supercontig_6.4 evm.TU.supercontig_6.94 evm.TU.supercontig_60.30 evm.TU.supercontig_603.4 evm.TU.supercontig_624.1 evm.TU.supercontig_64.17 evm.TU.supercontig_64.21 evm.TU.supercontig_64.4 evm.TU.supercontig_64.6
evm.TU.supercontig_65.19 evm.TU.supercontig_65.66 evm.TU.supercontig_65.70 evm.TU.supercontig_66.17 evm.TU.supercontig_69.76 evm.TU.supercontig_69.9 evm.TU.supercontig_7.111 evm.TU.supercontig_7.125 evm.TU.supercontig_7.134 evm.TU.supercontig_7.150 evm.TU.supercontig_7.155 evm.TU.supercontig_7.40 evm.TU.supercontig_7.63 evm.TU.supercontig_7.74 evm.TU.supercontig_70.108 evm.TU.supercontig_72.53 evm.TU.supercontig_73.89 evm.TU.supercontig_73.93 evm.TU.supercontig_73.94 evm.TU.supercontig_75.112 evm.TU.supercontig_75.117 evm.TU.supercontig_75.118 evm.TU.supercontig_75.123 evm.TU.supercontig_76.22 evm.TU.supercontig_77.61
evm.TU.supercontig_78.3 evm.TU.supercontig_78.34 evm.TU.supercontig_78.4 evm.TU.supercontig_78.89 evm.TU.supercontig_8.104 evm.TU.supercontig_8.112 evm.TU.supercontig_8.125 evm.TU.supercontig_8.137 evm.TU.supercontig_8.14 evm.TU.supercontig_8.140 evm.TU.supercontig_8.141 evm.TU.supercontig_8.150 evm.TU.supercontig_8.189 evm.TU.supercontig_8.204 evm.TU.supercontig_8.82 evm.TU.supercontig_80.117 evm.TU.supercontig_80.55 evm.TU.supercontig_80.56 evm.TU.supercontig_80.94 evm.TU.supercontig_80.95 evm.TU.supercontig_808.3 evm.TU.supercontig_81.112 evm.TU.supercontig_81.146 evm.TU.supercontig_81.49 evm.TU.supercontig_817.1
evm.TU.supercontig_82.2 evm.TU.supercontig_83.62 evm.TU.supercontig_83.86 evm.TU.supercontig_84.105 evm.TU.supercontig_84.20 evm.TU.supercontig_84.26 evm.TU.supercontig_84.31 evm.TU.supercontig_84.4 evm.TU.supercontig_84.89 evm.TU.supercontig_841.3 evm.TU.supercontig_846.2 evm.TU.supercontig_85.102 evm.TU.supercontig_85.115 evm.TU.supercontig_85.130 evm.TU.supercontig_85.54 evm.TU.supercontig_85.59 evm.TU.supercontig_86.49 evm.TU.supercontig_86.75 evm.TU.supercontig_862.5 evm.TU.supercontig_87.77 evm.TU.supercontig_89.22 evm.TU.supercontig_9.123 evm.TU.supercontig_9.17 evm.TU.supercontig_9.210 evm.TU.supercontig_9.241
evm.TU.supercontig_9.253 evm.TU.supercontig_9.298 evm.TU.supercontig_9.300 evm.TU.supercontig_9.31 evm.TU.supercontig_9.342 evm.TU.supercontig_9.344 evm.TU.supercontig_9.345 evm.TU.supercontig_9.38 evm.TU.supercontig_90.16 evm.TU.supercontig_900.4 evm.TU.supercontig_91.29 evm.TU.supercontig_92.113 evm.TU.supercontig_92.38 evm.TU.supercontig_92.54 evm.TU.supercontig_92.57 evm.TU.supercontig_92.90 evm.TU.supercontig_92.93 evm.TU.supercontig_92.95 evm.TU.supercontig_94.44 evm.TU.supercontig_95.44 evm.TU.supercontig_95.76 evm.TU.supercontig_95.77 evm.TU.supercontig_96.47 evm.TU.supercontig_97.35 evm.TU.supercontig_98.25
evm.TU.supercontig_99.12 evm.TU.supercontig_99.52 evm.TU.supercontig_99.54 evm.TU.supercontig_997.2
